XMP biosynthesis via de novo pathway in Hanseniaspora guilliermondii

Class: Purine metabolism. Proteins placed by automatic annotation (unreviewed entries).

Sub-pathway: XMP from IMP
Step 1 of 1: IMP dehydrogenase (EC 1.1.1.205). Genes: HGUI_00021 (A0A1L0CGD7)
  IMP + NAD(+) + H2O = XMP + NADH + H(+) [RHEA:11708]
